One subsystem of Gut microbiome atlas model msp_1041, a genome-scale metabolic model of unclassified Blautia (metagenomic species pangenome msp_1041): 5 reactions.
The model file names no subsystems; reactions are grouped by the subsystem or pathway that their identifiers have in BiGG, VMH, KEGG or MetaCyc, so a group may be only a fragment of its pathway.

- H2O + LacCer => beta D-Galactose + Glucocerebroside in the cytosol. beta-D-Galactosyl-1,4-beta-D-glucosylceramide galactohydrolase (EC 3.2.1.23), no gene assigned.
- H2O + GM4 => Neu5Ac + Cerebroside in the cytosol. Acylneuraminyl hydrolase (EC 3.2.1.18), no gene assigned.
- H2O + Sulfatide => Sulfate + H+ + Cerebroside in the cytosol. Sulfatide sulfohydrolase (EC 3.1.6.1, 3.1.6.8), no gene assigned.
- H2O + LacCer => Galactose + Glucocerebroside in the cytosol. beta-D-Galactosyl-1,4-beta-D-glucosylceramide galactohydrolase (EC 3.2.1.23), no gene assigned.
- H2O + Digalactosylceramide => Galactose + Cerebroside in the cytosol. Digalactosylceramide galactohydrolase (EC 3.2.1.22), no gene assigned.

Subsystem: Sphingolipid metabolism